EMBL GEMs Thermoanaerobaculum aquaticum MP 01: Lipopolysaccharide Biosynthesis / Recycling
Organism: Thermoanaerobaculum aquaticum MP 01
57 reactions and 22 genes.
The model file names no subsystems; reactions are grouped by the subsystem or pathway that their identifiers have in BiGG, VMH, KEGG or MetaCyc, so a group may be only a fragment of its pathway.

1. 3-deoxy -D-manno-octulosonic -acid 8-phosphate synthase (KDOPS), EC 2.5.1.55
   D-Arabinose 5-phosphate + H2O + Phosphoenolpyruvate => 3-Deoxy-D-manno-octulosonate 8-phosphate + Phosphate  (cytosol)
   Genes: WP_038050021.1

2. 3-deoxy-manno-octulosonate-8-phosphatase (KDOPP), EC 3.1.3.45
   H2O + 3-Deoxy-D-manno-octulosonate 8-phosphate => 3-Deoxy-D-manno-2-octulosonate + Phosphate  (cytosol)
   Genes: WP_053334963.1

3. 3-deoxy-manno-octulosonate cytidylyltransferase (KDOCT2), EC 2.7.7.38
   CTP + 3-Deoxy-D-manno-2-octulosonate => CMP-3-deoxy-D-manno-octulosonate + Diphosphate  (cytosol)
   Genes: WP_081800103.1

4. 3-deoxy-D-manno-octulosonic acid transferase (MOAT), EC 2.4.99.12
   CMP-3-deoxy-D-manno-octulosonate + 2,3,2'3'-Tetrakis(beta-hydroxymyristoyl)-D-glucosaminyl-1,6-beta-D-glucosamine 1,4'-bisphosphate => CMP + H+ + KDO-lipid IV(A)  (cytosol)
   Genes: WP_053334816.1

5. 3-deoxy-D-manno-octulosonic acid transferase (MOAT2), EC 2.4.99.13
   CMP-3-deoxy-D-manno-octulosonate + KDO-lipid IV(A) => CMP + H+ + KDO(2)-lipid IV(A)  (cytosol)
   Genes: WP_053334816.1

6. Endotoxin Synthesis (lauroyl transferase) (EDTXS1), EC 2.3.1.241
   Dodecanoyl-ACP (n-C12:0ACP) + KDO(2)-lipid IV(A) => Acyl carrier protein + KDO(2)-lipid IV(A) with laurate  (cytosol)
   Genes: WP_053335100.1

7. UDP-N-acetylglucosamine acyltransferase (UAGAAT), EC 2.3.1.129
   (R)-3-Hydroxytetradecanoyl-[acyl-carrier protein] + UDP-N-acetyl-D-glucosamine <=> Acyl carrier protein + UDP-3-O-(3-hydroxytetradecanoyl)-N-acetylglucosamine  (cytosol)
   Genes: WP_038049539.1 or (WP_038046899.1 and WP_038049539.1)

8. UDP-2-N-acetylglucose-2,3-diamine acyltransferase (UAGAATN)
   (R)-3-Hydroxytetradecanoyl-[acyl-carrier protein] + UDP-2-N-acetylglucose-2,3-diamine <=> Acyl carrier protein + H+ + UDP-3-N-(3-hydroxytetradecanoyl)-2-N-acetylglucosediamine  (cytosol)
   Genes: WP_038049539.1

9. UDP-3-N-2-N-acetylglucosediamine deacetylase (UHGADAN)
   H2O + UDP-3-N-(3-hydroxytetradecanoyl)-2-N-acetylglucosediamine => Acetate + UDP-3-N-(3-hydroxytetradecanoyl)-glucose-2,3-diamine  (cytosol)

10. UDP-3-N-(3-hydroxymyristoyl)glucosediamine 2-N-acyltransferase (U23GAATN)
   (R)-3-Hydroxytetradecanoyl-[acyl-carrier protein] + UDP-3-N-(3-hydroxytetradecanoyl)-glucose-2,3-diamine => Acyl carrier protein + H+ + UDP-2,3-bis(3-hydroxytetradecanoyl)glucosediamine  (cytosol)
   Genes: WP_038049543.1

11. Lipid A disaccaride synthase (glucosediaminyl) (LPADSSN)
   2,3-Bis(3-hydroxytetradecanoyl)-beta-D-glucosediamine 1-phosphate + UDP-2,3-bis(3-hydroxytetradecanoyl)glucosediamine => H+ + UDP + Lipid A Disaccharide (glucosediaminyl)  (cytosol)
   Genes: WP_038048783.1

12. Tetraacyldisaccharide 4'kinase (glucosediaminyl) (TDSKN)
   ATP + Lipid A Disaccharide (glucosediaminyl) => ADP + H+ + 2,3,2'3'-Tetrakis(beta-hydroxymyristoyl)-D-glucosaminyl-1,6-beta-D-glucosediaminyl 1,4'-bisphosphate  (cytosol)
   Genes: WP_053334815.1

13. 3-deoxy-D-manno-octulosonic acid transferase (glucosediaminyl) (MOATN)
   CMP-3-deoxy-D-manno-octulosonate + 2,3,2'3'-Tetrakis(beta-hydroxymyristoyl)-D-glucosaminyl-1,6-beta-D-glucosediaminyl 1,4'-bisphosphate => CMP + H+ + KDO-lipid IV(A) (glucosediaminyl)  (cytosol)
   Genes: WP_053334816.1

14. 3-deoxy-D-manno-octulosonic acid transferase (glucosediaminyl) (MOAT2N)
   CMP-3-deoxy-D-manno-octulosonate + KDO-lipid IV(A) (glucosediaminyl) => CMP + H+ + KDO(2)-lipid IV(A) (glucosediaminyl)  (cytosol)
   Genes: WP_053334816.1

15. Endotoxin Synthesis (lauroyl transferase) (glucosediaminyl) (EDTXS1N)
   Dodecanoyl-ACP (n-C12:0ACP) + KDO(2)-lipid IV(A) (glucosediaminyl) => Acyl carrier protein + KDO(2)-lipid IV(A) with laurate (glucosediaminyl)  (cytosol)
   Genes: WP_053335100.1

16. Endotoxin Synthesis (myristoyl transferase) (glucosediaminyl) (EDTXS2N)
   Myristoyl-ACP (n-C14:0ACP) + KDO(2)-lipid IV(A) with laurate (glucosediaminyl) => Acyl carrier protein + KDO(2)-lipid (A) (glucosediaminyl)  (cytosol)

17. Heptosyltransferase I (LPS core synthesis) (glucosediaminyl) (HEPT1N)
   ADP-L-glycero-D-manno-heptose + KDO(2)-lipid (A) (glucosediaminyl) => ADP + H+ + Heptosyl-kdo2-lipidA (glucosediaminyl)  (cytosol)
   Genes: WP_038047377.1

18. Heptosyltransferase II (LPS core synthesis) (glucosediaminyl) (HEPT2N)
   ADP-L-glycero-D-manno-heptose + Heptosyl-kdo2-lipidA (glucosediaminyl) => ADP + H+ + Heptosyl-heptosyl-kdo2-lipidA (glucosediaminyl)  (cytosol)

19. Glucosyltransferase (LPS core synthesis) (glucosediamine) (glucosyl-(1->4Hep1)-heptosyl-(1->3)-heptosyl-(1->5)-kdo2-lipidA) (GLCTR4N)
   UDPglucose + Heptosyl-heptosyl-kdo2-lipidA (glucosediaminyl) => H+ + UDP + Glucosyl-heptosyl-heptosyl-kdo2-lipidA (glucosediamine)  (cytosol)
   Genes: WP_081799830.1

20. Heptosyltransferase (LPS core synthesis) (glucosediamine) (heptosyl-(1->3Hep2)-glucosyl-(1->4Hep1)-heptosyl-(1->3)-heptosyl-(1->5)-kdo2-lipidA) (HEPT5N)
   ADP-L-glycero-D-manno-heptose + Glucosyl-heptosyl-heptosyl-kdo2-lipidA (glucosediamine) => ADP + H+ + Heptosyl-glucosyl-heptosyl-heptosyl-kdo2-lipidA (glucosediamine)  (cytosol)

21. Geobacter metallireucens modelified lipid A transport via ABC system (periplasm) (GM2LIPAabcpp)
   ATP [cytosol] + H2O [cytosol] + Heptosyl-glucosyl-heptosyl-heptosyl-kdo2-lipidA (glucosediamine) [cytosol] => ADP [cytosol] + H+ [cytosol] + Phosphate [cytosol] + Heptosyl-glucosyl-heptosyl-heptosyl-kdo2-lipidA (glucosediamine) [periplasm]
   Genes: WP_038048785.1

22. 4-amino-4-deoxy-L-arabinotransferase (LPS lipid A modification, periplasmic face of membrane)) (LA4NTGM2pp)
   Undecaprenyl phosphate-4-amino-4-deoxy-L-arabinose + Heptosyl-glucosyl-heptosyl-heptosyl-kdo2-lipidA (glucosediamine) => Undecaprenyl phosphate + 4-Amino-4-deoxy-L-arabinose modified core oligosaccharide lipid A (G. metallireducens, variant 2)  (periplasm)

23. G. metallireducens core lipid A transport via ABC system (periplasm to extracellular) (GM2LIPAabctex)
   ATP [cytosol] + H2O [cytosol] + 4-Amino-4-deoxy-L-arabinose modified core oligosaccharide lipid A (G. metallireducens, variant 2) [periplasm] => ADP [cytosol] + H+ [cytosol] + Phosphate [cytosol] + 4-Amino-4-deoxy-L-arabinose modified core oligosaccharide lipid A (G. metallireducens, variant 2) [extracellular space]

24. Undecaprenyl phosphate transport (cytoplasm to periplasm) (UDCPPtppi)
   Undecaprenyl phosphate [periplasm] => Undecaprenyl phosphate [cytosol]

25. UDP-N-2,N-3-di-(3-hydroxyacyl)glucosediamine pyrophosphatase (USHDN)
   H2O + UDP-2,3-bis(3-hydroxytetradecanoyl)glucosediamine => 2 H+ + UMP + 2,3-Bis(3-hydroxytetradecanoyl)-beta-D-glucosediamine 1-phosphate  (cytosol)

26. UDP-3-O-acetylglucosamine deacetylase (UHGADA), EC 3.5.1.108
   H2O + UDP-3-O-(3-hydroxytetradecanoyl)-N-acetylglucosamine => Acetate + UDP-3-O-(3-hydroxytetradecanoyl)-D-glucosamine  (cytosol)
   Genes: WP_038049880.1

27. UDP-3-O-(3-hydroxymyristoyl)glucosamine acyltransferase (U23GAAT), EC 2.3.1.191
   (R)-3-Hydroxytetradecanoyl-[acyl-carrier protein] + UDP-3-O-(3-hydroxytetradecanoyl)-D-glucosamine => Acyl carrier protein + H+ + UDP-2,3-bis(3-hydroxytetradecanoyl)glucosamine  (cytosol)
   Genes: WP_038049543.1

28. Lipid A disaccaride synthase (LPADSS), EC 2.4.1.182
   2,3-Bis(3-hydroxytetradecanoyl)-beta-D-glucosaminyl 1-phosphate + UDP-2,3-bis(3-hydroxytetradecanoyl)glucosamine => H+ + Lipid A Disaccharide + UDP  (cytosol)
   Genes: WP_038048783.1

29. Tetraacyldisaccharide 4'kinase (TDSK), EC 2.7.1.130
   ATP + Lipid A Disaccharide => ADP + H+ + 2,3,2'3'-Tetrakis(beta-hydroxymyristoyl)-D-glucosaminyl-1,6-beta-D-glucosamine 1,4'-bisphosphate  (cytosol)
   Genes: WP_053334815.1

30. UDP-sugar hydrolase (USHD), EC 3.6.1.54
   H2O + UDP-2,3-bis(3-hydroxytetradecanoyl)glucosamine => 2 H+ + 2,3-Bis(3-hydroxytetradecanoyl)-beta-D-glucosaminyl 1-phosphate + UMP  (cytosol)

31. Endotoxin Synthesis (myristoyl transferase) (EDTXS2), EC 2.3.1.243
   KDO(2)-lipid IV(A) with laurate + Myristoyl-ACP (n-C14:0ACP) => Acyl carrier protein + KDO(2)-lipid (A)  (cytosol)

32. Heptosyltransferase I (LPS core synthesis) (HEPT1), EC 2.4
   ADP-L-glycero-D-manno-heptose + KDO(2)-lipid (A) => ADP + H+ + Heptosyl-kdo2-lipidA  (cytosol)
   Genes: WP_038047377.1

33. Heptosyltransferase II (LPS core synthesis) (HEPT2), EC 2
   ADP-L-glycero-D-manno-heptose + Heptosyl-kdo2-lipidA => ADP + H+ + Heptosyl-heptosyl-kdo2-lipidA  (cytosol)
   Genes: WP_081799821.1

34. Glucosyltransferase (LPS core synthesis) (glucosyl-(1->4Hep1)-heptosyl-(1->3)-heptosyl-(1->5)-kdo2-lipidA) (GLCTR4)
   Heptosyl-heptosyl-kdo2-lipidA + UDPglucose => H+ + UDP + Glucosyl-heptosyl-heptosyl-kdo2-lipidA  (cytosol)
   Genes: WP_081799830.1

35. Heptosyltransferase (LPS core synthesis) (heptosyl-(1->3Hep2)-glucosyl-(1->4Hep1)-heptosyl-(1->3)-heptosyl-(1->5)-kdo2-lipidA) (HEPT5)
   ADP-L-glycero-D-manno-heptose + Glucosyl-heptosyl-heptosyl-kdo2-lipidA => ADP + H+ + Heptosyl-glucosyl-heptosyl-heptosyl-kdo2-lipidA  (cytosol)

36. Geobacter metallireucens modelified lipid A transport via ABC system (periplasm) (GM1LIPAabcpp)
   ATP [cytosol] + H2O [cytosol] + Heptosyl-glucosyl-heptosyl-heptosyl-kdo2-lipidA [cytosol] => ADP [cytosol] + H+ [cytosol] + Phosphate [cytosol] + Heptosyl-glucosyl-heptosyl-heptosyl-kdo2-lipidA [periplasm]
   Genes: WP_038048785.1

37. 4-amino-4-deoxy-L-arabinotransferase (LPS lipid A modification, periplasmic face of membrane)) (LA4NTGM1pp)
   Undecaprenyl phosphate-4-amino-4-deoxy-L-arabinose + Heptosyl-glucosyl-heptosyl-heptosyl-kdo2-lipidA => Undecaprenyl phosphate + 4-Amino-4-deoxy-L-arabinose modified core oligosaccharide lipid A (G. metallireducens, variant 1)  (periplasm)

38. G. metallireducens core lipid A transport via ABC system (periplasm to extracellular) (GM1LIPAabctex)
   ATP [cytosol] + H2O [cytosol] + 4-Amino-4-deoxy-L-arabinose modified core oligosaccharide lipid A (G. metallireducens, variant 1) [periplasm] => ADP [cytosol] + H+ [cytosol] + Phosphate [cytosol] + 4-Amino-4-deoxy-L-arabinose modified core oligosaccharide lipid A (G. metallireducens, variant 1) [extracellular space]

39. Lipid A transport via ABC system (periplasm) (LIPAabcpp)
   ATP [cytosol] + H2O [cytosol] + KDO(2)-lipid (A) [cytosol] => ADP [cytosol] + H+ [cytosol] + Phosphate [cytosol] + KDO(2)-lipid (A) [periplasm]
   Genes: WP_038048785.1 or WP_053335084.1

40. Lipid A transport via vector (periplasm to extracellular) (LIPAtex)
   KDO(2)-lipid (A) [periplasm] => KDO(2)-lipid (A) [extracellular space]

41. Phosphoethanolamine transferase (c-C16:1) (PETNT161pp)
   KDO(2)-lipid (A) + Phosphatidylethanolamine (dihexadec-9enoyl, n-C16:1) => 1,2-Diacyl-sn-glycerol (dihexadec-9-enoyl, n-C16:1) + Phosphoethanolamine KDO(2)-lipid (A)  (periplasm)

42. Phosphoethanolamine lipid A transport via vector (periplasm to extracellular) (ENLIPAtex)
   Phosphoethanolamine KDO(2)-lipid (A) [periplasm] => Phosphoethanolamine KDO(2)-lipid (A) [extracellular space]

43. Phosphoethanolamine transferase (c-C16:1) (PETNT181pp)
   KDO(2)-lipid (A) + Phosphatidylethanolamine (dioctadec-11-enoyl, n-C18:1) => 1,2-Diacyl-sn-glycerol (dioctadec-11-enoyl, n-C18:1) + Phosphoethanolamine KDO(2)-lipid (A)  (periplasm)

44. Endotoxin Synthesis (palmitoleoyl ACP) (EDTXS3)
   Cis-hexadec-9-enoyl-[acyl-carrier protein] (n-C16:1) + KDO(2)-lipid IV(A) => Acyl carrier protein + KDO(2)-lipid IV(A) with palmitoleoyl  (cytosol)
   Genes: WP_038046636.1

45. Endotoxin Synthesis (myristoyl transferase) (EDTXS4)
   KDO(2)-lipid IV(A) with palmitoleoyl + Myristoyl-ACP (n-C14:0ACP) => Acyl carrier protein + Cold adapted KDO(2)-lipid (A)  (cytosol)

46. Lipid (cold) A transport via ABC system (periplasm) (LIPACabcpp)
   ATP [cytosol] + H2O [cytosol] + Cold adapted KDO(2)-lipid (A) [cytosol] => ADP [cytosol] + H+ [cytosol] + Phosphate [cytosol] + Cold adapted KDO(2)-lipid (A) [periplasm]
   Genes: WP_053335084.1

47. Cold lipid A transport via vector (periplasm to extracellular) (CLIPAtex)
   Cold adapted KDO(2)-lipid (A) [periplasm] => Cold adapted KDO(2)-lipid (A) [extracellular space]

48. Sedoheptulose 7-phosphate isomerase (S7PI), EC 5.3.1.28
   Sedoheptulose 7-phosphate => D-Glycero-D-manno-heptose 7-phosphate  (cytosol)

49. D-glycero-D-manno-heptose 7-phosphate kinase (GMHEPK)
   ATP + D-Glycero-D-manno-heptose 7-phosphate => ADP + D-Glycero-D-manno-heptose 1,7-bisphosphate + H+  (cytosol)
   Genes: WP_038047379.1 or WP_038047381.1

50. D-glycero-D-manno-heptose 1,7-bisphosphate phosphatase (GMHEPPA)
   D-Glycero-D-manno-heptose 1,7-bisphosphate + H2O => D-Glycero-D-manno-heptose 1-phosphate + Phosphate  (cytosol)

51. D-glycero-D-manno-hepose 1-phosphate adenyltransferase (GMHEPAT), EC 2.7.7.70
   ATP + D-Glycero-D-manno-heptose 1-phosphate + H+ => ADP-D-glycero-D-manno-heptose + Diphosphate  (cytosol)
   Genes: WP_038047379.1 or WP_038047381.1

52. ADP-D-glycero-D-manno-heptose epimerase (AGMHE), EC 5.1.3.20
   ADP-D-glycero-D-manno-heptose => ADP-L-glycero-D-manno-heptose  (cytosol)

53. UDP-N-acetylglucosamine 3-dehydrogenase, NAD-dependent (UACGAMDH)
   NAD+ + UDP-N-acetyl-D-glucosamine <=> H+ + NADH + UDP-2-acetamido-2-deoxy-alpha-D-ribo-hexopyranos-3-ulose  (cytosol)
   Genes: WP_038050544.1

54. UDP-2-acetamido-2-deoxy-alpha-D-ribo-hexopyranos-3-ulose 3-aminotransferase (UACGAMOAT)
   L-Glutamate + UDP-2-acetamido-2-deoxy-alpha-D-ribo-hexopyranos-3-ulose <=> 2-Oxoglutarate + UDP-2-N-acetylglucose-2,3-diamine  (cytosol)
   Genes: WP_053335057.1

55. UDP-4''-ketopentose:UDP-4-amino-4-deoxy-L-arabinose aminotransferase (UDPKAAT), EC 2.6.1.87
   L-Glutamate + UDP-4-keto-pyranose <=> 2-Oxoglutarate + Uridine 5''-diphospho-{beta}-4-deoxy-4-amino-L-arabinose  (cytosol)
   Genes: WP_038049968.1

56. UDP-glucuronate C-4'' decarboxylase (UDPGDC), EC 1.1.1.305
   NAD+ + UDP-D-glucuronate => CO2 + NADH + UDP-4-keto-pyranose  (cytosol)

57. Transport (cytoplasm to periplasm) (ULA4Ntppi)
   Undecaprenyl phosphate-4-amino-4-deoxy-L-arabinose [cytosol] => Undecaprenyl phosphate-4-amino-4-deoxy-L-arabinose [periplasm]